transport > metabolite transporters at the mitochondrial membrane;transport > porins;protein
Chlamydomonas reinhardtii, MapMan bin assignment (MapMan 3, JGI v5.5)

Parent bin: transport > metabolite transporters at the mitochondrial membrane;transport
Child terms with annotated genes: transport > metabolite transporters at the mitochondrial membrane;transport > porins;protein > targeting (1)

transport > metabolite transporters at the mitochondrial membrane;transport > porins;protein > targeting (1):
- CHLRE_10g424450v5 (uncharacterized protein)
